Regulon: LOC101500181 targets
Species: Cicer arietinum
Database: PlantRegMap
Product: transcription factor MYB75-like
Method: promoter scan with the factor's binding motif, no further support

Genes with the motif in their promoter (114):
LOC101509664, LOC101505169, LOC101515288, TRNAS-AGA, LOC101508490, LOC101497853, LOC101489216, LOC101502745, LOC101493538, LOC101492923, LOC101508705, LOC101495402, LOC101490179, LOC101500091, LOC101500942, LOC101505992, LOC101499952, LOC101494706, LOC101499799, LOC101509295, LOC101510935, LOC101496426, LOC101489214, LOC101509227, LOC101491333,
LOC105851397, LOC101492402, LOC101511252, LOC101498484, LOC101506828, LOC101488694, LOC105853070, LOC101503779, LOC101494661, LOC101490126, LOC101508518, LOC101500458, LOC101490064, LOC101494184, LOC101492248, LOC101506313, LOC101512227, LOC101514554, LOC101500271, LOC101510000, LOC101492979, LOC101493141, LOC101515355, LOC101497834, LOC101500453,
LOC101497142, LOC101501181, LOC101505243, LOC101510033, LOC101502871, LOC101488546, LOC101493735, LOC101510076, LOC101511438, LOC101495989, LOC101503128, TRNAI-AAU, LOC101508514, LOC101504840, LOC101512140, LOC101495287, LOC101510985, LOC101508609, LOC101513281, LOC101510494, LOC101490116, LOC101495510, LOC101503538, LOC101507644, LOC101499398,
LOC101503341, LOC101511462, LOC101510678, LOC101500288, LOC101488480, LOC101501630, LOC101501132, LOC101505227, LOC101502209, LOC101501216, LOC101506230, LOC101501451, LOC101507933, LOC101495589, LOC101502071, LOC101513711, LOC101488906, LOC101494324, LOC101507165, LOC101492430, LOC101498118, LOC105852714, LOC101500243, LOC101500851, LOC105852103,
LOC101506018, LOC101512631, LOC101507950, LOC101509854, LOC101511128, LOC101502853, LOC101510269, LOC101506149, LOC101506426, LOC101506303, LOC101509971, LOC101499485, TRNAY-GUA, LOC101510665
